Caffeine metabolism in Thielavia heterothallica (strain ATCC 42464 / BCRC 31852 / DSM 1799)
Subsystem of Path2Models BMID000000142733, a genome-scale metabolic model of Thielavia heterothallica (strain ATCC 42464 / BCRC 31852 / DSM 1799). It holds 6 reactions and 2 genes.
The model assigns no subsystems; reactions are grouped by the KEGG pathway of their KEGG reaction, so a group may be only a fragment of its pathway. Arrows are two-way because the pipeline did not curate directions.

1. 1-methylxanthine:oxygen oxidoreductase (MNXR57964_i), EC 1.17.3.2
   hydrogen peroxide + 1-methyluric acid <-> 1-methyl-7H-xanthine + H2O + dioxygen  (intracellular)
   Genes: MYCTH_2311689
   KEGG R07942

2. R07981 (MNXR60597_i), EC 1.7.3.3
   2 H2O + 1,3,7-trimethyluric acid + dioxygen <-> CO(2) + hydrogen peroxide + 3,6,8-Trimethylallantoin  (intracellular)
   Genes: MYCTH_2315024
   KEGG R07981

3. 3,7-dimethylxanthine:oxygen oxidoreductase (MNXR60596_i), EC 1.17.3.2
   H2O + dioxygen + theobromine <-> hydrogen peroxide + 3,7-dimethyluric acid  (intracellular)
   Genes: MYCTH_2311689
   KEGG R07978

4. 7-methylxanthine:oxygen oxidoreductase (MNXR17728_i), EC 1.17.3.2
   H2O + dioxygen + 7-methylxanthine <-> hydrogen peroxide + 7-methylurate  (intracellular)
   Genes: MYCTH_2311689
   KEGG R07979

5. 1,7-dimethylxanthine:oxygen oxidoreductase (MNXR60595_i), EC 1.17.3.2
   H2O + dioxygen + 1,7-dimethylxanthine <-> hydrogen peroxide + 1,7-dimethyluric acid  (intracellular)
   Genes: MYCTH_2311689
   KEGG R07977

6. R07945 (MNXR60582_i), EC 1.14.14.1
   1,7-dimethylxanthine <-> 1,7-dimethyluric acid  (intracellular)
   Genes: MYCTH_2311689
   KEGG R07945